L-tryptophan biosynthesis in Kiloniella litopenaei

Class: Amino-acid biosynthesis. Proteins placed by automatic annotation (unreviewed entries).

Sub-pathway: L-tryptophan from chorismate
Step 1 of 5: anthranilate synthase (EC 4.1.3.27). Genes: trpE (WH95_18100, A0A0M2R0T6)
  chorismate + L-glutamine = anthranilate + pyruvate + L-glutamate + H(+) [RHEA:21732]
Step 2 of 5: anthranilate phosphoribosyltransferase (EC 2.4.2.18). Genes: trpD (WH95_18125, A0A0M2R4Z9)
  N-(5-phospho-beta-D-ribosyl)anthranilate + diphosphate = 5-phospho-alpha-D-ribose 1-diphosphate + anthranilate [RHEA:11768]
Step 3 of 5: phosphoribosylanthranilate isomerase (EC 5.3.1.24). Genes: trpF (WH95_09525, A0A0M2R5X8)
  N-(5-phospho-beta-D-ribosyl)anthranilate = 1-(2-carboxyphenylamino)-1-deoxy-D-ribulose 5-phosphate [RHEA:21540]
Step 4 of 5: indole-3-glycerol-phosphate synthase (EC 4.1.1.48). Genes: trpC (WH95_18130, A0A0M2R672)
  1-(2-carboxyphenylamino)-1-deoxy-D-ribulose 5-phosphate + H(+) = (1S,2R)-1-C-(indol-3-yl)glycerol 3-phosphate + CO2 + H2O [RHEA:23476]
Step 5 of 5: tryptophan synthase (EC 4.2.1.20). Genes: trpA (WH95_09510, A0A0M2RA05), trpB (WH95_09515, A0A0M2RB96)
  (1S,2R)-1-C-(indol-3-yl)glycerol 3-phosphate + L-serine = D-glyceraldehyde 3-phosphate + L-tryptophan + H2O [RHEA:10532]
